Organism: Tarenaya hassleriana
Source: MapMan bin assignment (PLAZA 5.0)

Genes assigned to this bin (13):
THA.LOC104799148, THA.LOC104799337, THA.LOC104800949, THA.LOC104800950, THA.LOC104811213, THA.LOC104815487, THA.LOC104815881, THA.LOC104816684, THA.LOC104817839, THA.LOC104821295, THA.LOC104821559, THA.LOC104826169, THA.LOC104826741

MapMan bin: Protein homeostasis > proteolysis > protease inhibitor activities > Cystatin protease inhibitor
Identifier: 19.4.6.5
Parent bin: Protein homeostasis > proteolysis > protease inhibitor activities
